A KEGG organism pathway
Organism: Stygiolobus caldivivus (Prokaryotes > Archaea > Thermoproteota > Stygiolobus)
Genes are placed on KEGG's reference pathway by orthology. The organism may not use every step.

[Reactions]
* Crotonoyl-CoA => (S)-3-Hydroxybutanoyl-CoA. (S)-3-Hydroxybutanoyl-CoA <=> Crotonoyl-CoA + H2O (R03026, EC 4.2.1.17). Catalysed by enoyl-CoA hydratase: KN1_09220.
* Acetoacetyl-CoA => Acetyl-CoA. 2 Acetyl-CoA <=> CoA + Acetoacetyl-CoA (R00238, EC 2.3.1.9). Catalysed by acetyl-CoA C-acetyltransferase: KN1_03100, KN1_09240, KN1_09720, KN1_09730, KN1_25790.
* Enzyme N6-(dihydrolipoyl)lysine => Enzyme N6-(lipoyl)lysine. Enzyme N6-(dihydrolipoyl)lysine + NAD+ <=> Enzyme N6-(lipoyl)lysine + NADH + H+ (R07618, EC 1.8.1.4). Catalysed by dihydrolipoyl dehydrogenase: KN1_03970, KN1_04140, KN1_23580, KN1_26850.

This pathway is Lysine degradation - Stygiolobus caldivivus.
KEGG pathway csty00310
Class: Metabolism > Amino acid metabolism
